Fatty acid degradation - Brevundimonas vesicularis
KEGG pathway bvc00071
Organism: Brevundimonas vesicularis (Prokaryotes > Bacteria > Alphaproteobacteria > Brevundimonas)
Projected from a reference pathway through KEGG orthologs, so not all of it need apply to this organism.
Class: Metabolism > Lipid metabolism

[beta-Oxidation (module M00087, complete in this genome)]
1. Palmitoyl-CoA => trans-Hexadec-2-enoyl-CoA. Palmitoyl-CoA + FAD <=> trans-Hexadec-2-enoyl-CoA + FADH2 (R01279, EC 1.3.8.7, 1.3.8.8). Catalysed by acyl-CoA dehydrogenase: CEP68_05020, CEP68_15790; long-chain-acyl-CoA dehydrogenase: CEP68_11765.
2. trans-Hexadec-2-enoyl-CoA <=> (S)-3-Hydroxyhexadecanoyl-CoA. (S)-3-Hydroxyhexadecanoyl-CoA <=> trans-Hexadec-2-enoyl-CoA + H2O (R04738, EC 4.2.1.17). Catalysed by 3-hydroxyacyl-CoA dehydrogenase / enoyl-CoA hydratase / 3-hydroxybutyryl-CoA epimerase: CEP68_06740.
3. (S)-3-Hydroxyhexadecanoyl-CoA <=> 3-Oxopalmitoyl-CoA. (S)-3-Hydroxyhexadecanoyl-CoA + NAD+ <=> 3-Oxopalmitoyl-CoA + NADH + H+ (R04737, EC 1.1.1.35). Catalysed by 3-hydroxyacyl-CoA dehydrogenase / enoyl-CoA hydratase / 3-hydroxybutyryl-CoA epimerase: CEP68_06740; 3-hydroxyacyl-CoA dehydrogenase: CEP68_04500.
4. 3-Oxopalmitoyl-CoA <=> Tetradecanoyl-CoA + Acetyl-CoA. Reaction R03991. No gene is listed for this step.
5. Tetradecanoyl-CoA => trans-Tetradec-2-enoyl-CoA. Tetradecanoyl-CoA + FAD <=> trans-Tetradec-2-enoyl-CoA + FADH2 (R03990, EC 1.3.8.7, 1.3.8.8). Catalysed by acyl-CoA dehydrogenase: CEP68_05020, CEP68_15790; long-chain-acyl-CoA dehydrogenase: CEP68_11765.
6. trans-Tetradec-2-enoyl-CoA <=> (S)-3-Hydroxytetradecanoyl-CoA. (S)-3-Hydroxytetradecanoyl-CoA <=> trans-Tetradec-2-enoyl-CoA + H2O (R04740, EC 4.2.1.17). Catalysed by 3-hydroxyacyl-CoA dehydrogenase / enoyl-CoA hydratase / 3-hydroxybutyryl-CoA epimerase: CEP68_06740.
7. (S)-3-Hydroxytetradecanoyl-CoA <=> 3-Oxotetradecanoyl-CoA. (S)-3-Hydroxytetradecanoyl-CoA + NAD+ <=> 3-Oxotetradecanoyl-CoA + NADH (R04739, EC 1.1.1.35). Catalysed by 3-hydroxyacyl-CoA dehydrogenase / enoyl-CoA hydratase / 3-hydroxybutyryl-CoA epimerase: CEP68_06740; 3-hydroxyacyl-CoA dehydrogenase: CEP68_04500.
8. 3-Oxotetradecanoyl-CoA <=> Lauroyl-CoA + Acetyl-CoA. Reaction R03858. No gene is listed for this step.
9. Lauroyl-CoA => 2-trans-Dodecenoyl-CoA. Lauroyl-CoA + FAD <=> 2-trans-Dodecenoyl-CoA + FADH2 (R03857, EC 1.3.8.7, 1.3.8.8). Catalysed by acyl-CoA dehydrogenase: CEP68_05020, CEP68_15790; long-chain-acyl-CoA dehydrogenase: CEP68_11765.
10. 2-trans-Dodecenoyl-CoA <=> (S)-3-Hydroxydodecanoyl-CoA. (S)-3-Hydroxydodecanoyl-CoA <=> 2-trans-Dodecenoyl-CoA + H2O (R04170, EC 4.2.1.17). Catalysed by 3-hydroxyacyl-CoA dehydrogenase / enoyl-CoA hydratase / 3-hydroxybutyryl-CoA epimerase: CEP68_06740.
11. (S)-3-Hydroxydodecanoyl-CoA <=> 3-Oxododecanoyl-CoA. (S)-3-Hydroxydodecanoyl-CoA + NAD+ <=> 3-Oxododecanoyl-CoA + NADH + H+ (R04741, EC 1.1.1.35). Catalysed by 3-hydroxyacyl-CoA dehydrogenase / enoyl-CoA hydratase / 3-hydroxybutyryl-CoA epimerase: CEP68_06740; 3-hydroxyacyl-CoA dehydrogenase: CEP68_04500.
12. 3-Oxododecanoyl-CoA <=> Decanoyl-CoA + Acetyl-CoA. Reaction R04742. No gene is listed for this step.
13. Decanoyl-CoA => trans-Dec-2-enoyl-CoA. Decanoyl-CoA + FAD <=> trans-Dec-2-enoyl-CoA + FADH2 (R04754, EC 1.3.8.7, 1.3.8.8). Catalysed by acyl-CoA dehydrogenase: CEP68_05020, CEP68_15790; long-chain-acyl-CoA dehydrogenase: CEP68_11765.
14. trans-Dec-2-enoyl-CoA <=> (S)-Hydroxydecanoyl-CoA. (S)-Hydroxydecanoyl-CoA <=> trans-Dec-2-enoyl-CoA + H2O (R04744, EC 4.2.1.17). Catalysed by 3-hydroxyacyl-CoA dehydrogenase / enoyl-CoA hydratase / 3-hydroxybutyryl-CoA epimerase: CEP68_06740.
15. (S)-Hydroxydecanoyl-CoA <=> 3-Oxodecanoyl-CoA. (S)-Hydroxydecanoyl-CoA + NAD+ <=> 3-Oxodecanoyl-CoA + NADH + H+ (R04743, EC 1.1.1.35). Catalysed by 3-hydroxyacyl-CoA dehydrogenase: CEP68_04500.
16. 3-Oxodecanoyl-CoA <=> Octanoyl-CoA + Acetyl-CoA. Reaction R03778. No gene is listed for this step.
17. Octanoyl-CoA => trans-Oct-2-enoyl-CoA. Octanoyl-CoA + FAD <=> trans-Oct-2-enoyl-CoA + FADH2 (R03777, EC 1.3.8.7, 1.3.8.8). Catalysed by acyl-CoA dehydrogenase: CEP68_05020, CEP68_15790; long-chain-acyl-CoA dehydrogenase: CEP68_11765.
18. trans-Oct-2-enoyl-CoA <=> (S)-3-Hydroxyoctanoyl-CoA. (S)-3-Hydroxyoctanoyl-CoA <=> trans-Oct-2-enoyl-CoA + H2O (R04746, EC 4.2.1.17). Catalysed by 3-hydroxyacyl-CoA dehydrogenase / enoyl-CoA hydratase / 3-hydroxybutyryl-CoA epimerase: CEP68_06740.
19. (S)-3-Hydroxyoctanoyl-CoA <=> 3-Oxooctanoyl-CoA. (S)-3-Hydroxyoctanoyl-CoA + NAD+ <=> 3-Oxooctanoyl-CoA + NADH + H+ (R04745, EC 1.1.1.35). Catalysed by 3-hydroxyacyl-CoA dehydrogenase / enoyl-CoA hydratase / 3-hydroxybutyryl-CoA epimerase: CEP68_06740; 3-hydroxyacyl-CoA dehydrogenase: CEP68_04500.
20. 3-Oxooctanoyl-CoA <=> Hexanoyl-CoA + Acetyl-CoA. Reaction R04747. No gene is listed for this step.
21. Hexanoyl-CoA => trans-Hex-2-enoyl-CoA. Hexanoyl-CoA + FAD <=> trans-Hex-2-enoyl-CoA + FADH2 (R04751, EC 1.3.8.7, 1.3.8.8). Catalysed by acyl-CoA dehydrogenase: CEP68_05020, CEP68_15790; long-chain-acyl-CoA dehydrogenase: CEP68_11765.
22. trans-Hex-2-enoyl-CoA <=> (S)-Hydroxyhexanoyl-CoA. (S)-Hydroxyhexanoyl-CoA <=> trans-Hex-2-enoyl-CoA + H2O (R04749, EC 4.2.1.17). Catalysed by 3-hydroxyacyl-CoA dehydrogenase / enoyl-CoA hydratase / 3-hydroxybutyryl-CoA epimerase: CEP68_06740.
23. (S)-Hydroxyhexanoyl-CoA <=> 3-Oxohexanoyl-CoA. (S)-Hydroxyhexanoyl-CoA + NAD+ <=> 3-Oxohexanoyl-CoA + NADH + H+ (R04748, EC 1.1.1.35). Catalysed by 3-hydroxyacyl-CoA dehydrogenase / enoyl-CoA hydratase / 3-hydroxybutyryl-CoA epimerase: CEP68_06740; 3-hydroxyacyl-CoA dehydrogenase: CEP68_04500.
24. 3-Oxohexanoyl-CoA <=> Butanoyl-CoA + Acetyl-CoA. Acetyl-CoA + Butanoyl-CoA <=> CoA + 3-Oxohexanoyl-CoA (R01177, EC 2.3.1.9). Catalysed by acetyl-CoA C-acetyltransferase: CEP68_04390, CEP68_04435, CEP68_04455, CEP68_05370, CEP68_06735, CEP68_09190, CEP68_09915.
25. Butanoyl-CoA => Crotonoyl-CoA. Butanoyl-CoA + FAD <=> FADH2 + Crotonoyl-CoA (R01175, EC 1.3.8.7). Catalysed by acyl-CoA dehydrogenase: CEP68_05020, CEP68_15790.
26. Crotonoyl-CoA <=> (S)-3-Hydroxybutanoyl-CoA. (S)-3-Hydroxybutanoyl-CoA <=> Crotonoyl-CoA + H2O (R03026, EC 4.2.1.17). Catalysed by 3-hydroxyacyl-CoA dehydrogenase / enoyl-CoA hydratase / 3-hydroxybutyryl-CoA epimerase: CEP68_06740.
27. (S)-3-Hydroxybutanoyl-CoA <=> Acetoacetyl-CoA. (S)-3-Hydroxybutanoyl-CoA + NAD+ <=> Acetoacetyl-CoA + NADH + H+ (R01975, EC 1.1.1.35). Catalysed by 3-hydroxyacyl-CoA dehydrogenase / enoyl-CoA hydratase / 3-hydroxybutyryl-CoA epimerase: CEP68_06740; 3-hydroxyacyl-CoA dehydrogenase: CEP68_04500.
28. Acetoacetyl-CoA <=> Acetyl-CoA. 2 Acetyl-CoA <=> CoA + Acetoacetyl-CoA (R00238, EC 2.3.1.9). Catalysed by acetyl-CoA C-acetyltransferase: CEP68_04390, CEP68_04435, CEP68_04455, CEP68_05370, CEP68_06735, CEP68_09190, CEP68_09915.

[Further reactions]
- Hexadecanoic acid <=> Palmitoyl-CoA. ATP + Hexadecanoic acid + CoA <=> AMP + Palmitoyl-CoA + Diphosphate (R01280, EC 6.2.1.3). Catalysed by long-chain-fatty-acid---CoA ligase: CEP68_03105.
- (S)-3-Hydroxybutanoyl-CoA <=> (R)-3-Hydroxybutanoyl-CoA (R03276, EC 5.1.2.3). Catalysed by 3-hydroxyacyl-CoA dehydrogenase / enoyl-CoA hydratase / 3-hydroxybutyryl-CoA epimerase: CEP68_06740.
- Acyl-carrier protein + Long-chain fatty acid <=> Long-chain acyl-[acyl-carrier protein]. ATP + Long-chain fatty acid + Acyl-carrier protein <=> AMP + Diphosphate + Long-chain acyl-[acyl-carrier protein] (R01406, EC 6.2.1.20). Catalysed by acyl-[acyl-carrier-protein]-phospholipid O-acyltransferase / long-chain-fatty-acid--[acyl-carrier-protein] ligase: CEP68_16165.
- Primary alcohol <=> Aldehyde. Primary alcohol + NAD+ <=> Aldehyde + NADH + H+ (R00623, EC 1.1.1.1). Catalysed by S-(hydroxymethyl)glutathione dehydrogenase / alcohol dehydrogenase: CEP68_04305, CEP68_15545; alcohol dehydrogenase, propanol-preferring: CEP68_05010, CEP68_14905.
- Aldehyde <=> Fatty acid. Aldehyde + NAD+ + H2O <=> Fatty acid + NADH + H+ (R00631, EC 1.2.1.3). Catalysed by aldehyde dehydrogenase (NAD+): CEP68_04985.
- Oxidized rubredoxin => Reduced rubredoxin. 2 Reduced rubredoxin + NAD+ + H+ <=> 2 Oxidized rubredoxin + NADH (R02000, EC 1.18.1.3). Catalysed by 3-phenylpropionate/trans-cinnamate dioxygenase ferredoxin reductase component: CEP68_04685, CEP68_04465.

[Modules complete in this genome]
- beta-Oxidation, acyl-CoA synthesis (M00086)
- beta-Oxidation (M00087)
